Purine catabolism in Pantoea agglomerans 190
Subsystem of AGORA2 Pantoea agglomerans 190, a genome-scale metabolic model of Pantoea agglomerans 190, version 2.01. It holds 13 reactions and 15 genes.
Reactions are grouped by the subsystem they have in other AGORA2 strains.

reaction | equation | compartment | EC | gene rule | PMID
5aizc decarboxylase | 5-amino-1-(5-phospho-D-ribosyl)imidazole-4-carboxylate + proton -> 5-amino-1-(5-phospho-D-ribosyl)imidazole + Carbon dioxide | cytoplasm | 4.1.1.21 | (Pantoea_agglomerans_190__.RAST.CDS.1720 and Pantoea_agglomerans_190__.RAST.CDS.1721) or Pantoea_agglomerans_190__.RAST.CDS.1720 or Pantoea_agglomerans_190__.RAST.CDS.1721 | -
Adenosine Deaminase | Adenosine + Water + proton -> Inosine + Ammonium | cytoplasm | 3.5.4.4 | Pantoea_agglomerans_190__.RAST.CDS.2597 | -
Purine-Nucleoside Phosphorylase (Inosine) | Inosine + hydrogenphosphate <-> Hypoxanthine + alpha-D-Ribose 1-phosphate | cytoplasm | 2.4.2.1, 2.4.2.15 | Pantoea_agglomerans_190__.RAST.CDS.4001 | -
Purine-Nucleoside Phosphorylase (Deoxyinosine) | Deoxyinosine + hydrogenphosphate <-> 2-Deoxy-D-ribose 1-phosphate + Hypoxanthine | cytoplasm | 2.4.2.1, 2.4.2.4 | Pantoea_agglomerans_190__.RAST.CDS.4001 | -
Purine-Nucleoside Phosphorylase (Deoxyadenosine) | 2-deoxyadenosine + hydrogenphosphate <-> 2-Deoxy-D-ribose 1-phosphate + Adenine | cytoplasm | 2.4.2.1 | Pantoea_agglomerans_190__.RAST.CDS.4001 | -
Purine-Nucleoside Phosphorylase (Deoxyguanosine) | Deoxyguanosine + hydrogenphosphate <-> 2-Deoxy-D-ribose 1-phosphate + Guanine | cytoplasm | 2.4.2.1, 2.4.2.4 | Pantoea_agglomerans_190__.RAST.CDS.4001 | -
Guanine Deaminase | Guanine + Water + proton -> Ammonium + Xanthine | cytoplasm | 3.5.4.3 | Pantoea_agglomerans_190__.RAST.CDS.2727 or Pantoea_agglomerans_190__.RAST.CDS.4281 | -
Xanthine phosphoribosyltransferase, reversible | Diphosphate + Xanthosine 5-phosphate <-> 5-Phospho-alpha-D-ribose 1-diphosphate + Xanthine | cytoplasm | 2.4.2.22, 2.4.2.8 | Pantoea_agglomerans_190__.RAST.CDS.1443 or Pantoea_agglomerans_190__.RAST.CDS.1554 | -
Xanthine:NAD+ Oxidoreductase | Water + Nicotinamide adenine dinucleotide + Xanthine -> proton + Nicotinamide adenine dinucleotide - reduced + Urate | cytoplasm | 1.17.1.4 | Pantoea_agglomerans_190__.RAST.CDS.146 or (Pantoea_agglomerans_190__.RAST.CDS.2725 and Pantoea_agglomerans_190__.RAST.CDS.2726 and Pantoea_agglomerans_190__.RAST.CDS.2726) | -
urate[c]:oxygen oxidoreductase | Water + O2 + Urate -> 5-Hydroxyisourate + Hydrogen peroxide | cytoplasm | 1.7.3.3 | Pantoea_agglomerans_190__.RAST.CDS.1533 | -
Purine-Nucleoside Phosphorylase (Guanosine) | Guanosine + hydrogenphosphate <-> Guanine + alpha-D-Ribose 1-phosphate | cytoplasm | 2.4.2.1, 2.4.2.15 | Pantoea_agglomerans_190__.RAST.CDS.4001 | -
adenosine hydrolase | Adenosine + Water -> Adenine + D-ribose | cytoplasm | 3.2.2.8 | Pantoea_agglomerans_190__.RAST.CDS.4488 or Pantoea_agglomerans_190__.RAST.CDS.1295 | -
5-Nucleotidase (IMP) | Water + IMP -> Inosine + hydrogenphosphate | cytoplasm | 3.1.3.5, 3.1.3.99 | Pantoea_agglomerans_190__.RAST.CDS.1702 | -